One subsystem of EMBL GEMs Francisella persica ATCC VR 331, a genome-scale metabolic model of Francisella persica ATCC VR 331: 10 reactions and 12 genes.
The model file names no subsystems; reactions are grouped by the subsystem or pathway that their identifiers have in BiGG, VMH, KEGG or MetaCyc, so a group may be only a fragment of its pathway.

- 2 H+ [cytosol] + 0.5 O2 [cytosol] + Ubiquinol-8 [cytosol] => H2O [cytosol] + Ubiquinone-8 [cytosol] + 2 H+ [extracellular space]. Cytochrome oxidase bd (ubiquinol-8: 2 protons), encoded by WP_064461495.1 and WP_064461496.1.
- 2 H+ [cytosol] + 0.5 O2 [cytosol] + Ubiquinol-8 [cytosol] => H2O [cytosol] + Ubiquinone-8 [cytosol] + 2 H+ [periplasm]. Cytochrome oxidase bd (ubiquinol-8: 2 protons) (periplasm), encoded by (WP_064460655.1 and WP_064460656.1) or (WP_064461495.1 and WP_064461496.1).
- 2-Demethylmenaquinol 8 [cytosol] + Dimethyl sulfoxide [extracellular space] => 2-Demethylmenaquinone 8 [cytosol] + Dimethyl sulfide [extracellular space] + H2O [extracellular space]. Dimethyl sulfoxide reductase (Demethylmenaquinol 8), no gene assigned.
- Nicotinamide adenine dinucleotide + Nicotinamide adenine dinucleotide phosphate - reduced => Nicotinamide adenine dinucleotide - reduced + Nicotinamide adenine dinucleotide phosphate in the cytosol. NAD transhydrogenase (EC 1.6.1.3), encoded by WP_064461176.1.
- Flavin adenine dinucleotide reduced + Ubiquinone-8 => Flavin adenine dinucleotide oxidized + Ubiquinol-8 in the cytosol. Succinate dehyrdogenase, encoded by WP_064461682.1 and WP_064461684.1 and WP_064461688.1 and WP_064461690.1.
- Ubiquinone-8 + Succinate => Fumarate + Ubiquinol-8 in the cytosol. Succinate dehydrogenase (irreversible), encoded by WP_064461682.1 and WP_064461684.1 and WP_064461688.1 and WP_064461690.1.
- H+ + Nicotinamide adenine dinucleotide phosphate - reduced + Oxidized thioredoxin => Nicotinamide adenine dinucleotide phosphate + Reduced thioredoxin in the cytosol. Thioredoxin reductase (NADPH) (EC 1.8.1.9), encoded by WP_064460922.1 or (WP_064460796.1 and WP_064460922.1).
- 2 H+ [cytosol] + Menaquinol 8 [cytosol] + 0.5 O2 [cytosol] => H2O [cytosol] + Menaquinone 8 [cytosol] + 2 H+ [periplasm]. Cytochrome oxidase bd (menaquinol-8: 2 protons) (periplasm), encoded by WP_064461495.1 and WP_064461496.1.
- H+ + Menaquinone 8 + Nicotinamide adenine dinucleotide - reduced => Menaquinol 8 + Nicotinamide adenine dinucleotide in the cytosol. NADH dehydrogenase (menaquinone-8 & 0 protons), encoded by WP_064461499.1.
- H+ + Menaquinone 8 + Nicotinamide adenine dinucleotide phosphate - reduced => Menaquinol 8 + Nicotinamide adenine dinucleotide phosphate in the cytosol. NADPH Quinone Reductase (Menaquinone-8), encoded by WP_064461499.1.

Subsystem: Oxidative Phosphorylation